AMP biosynthesis via de novo pathway in Nycticryphes semicollaris

Class: Purine metabolism. Proteins placed by automatic annotation (unreviewed entries).

Sub-pathway: AMP from IMP
Step 1 of 2: adenylosuccinate synthase (EC 6.3.4.4). Genes: Adss (NYCSEM_R11340, A0A7L1HX65), Adssl1a (NYCSEM_R10726, A0A7L1I4R4)
  IMP + L-aspartate + GTP = N(6)-(1,2-dicarboxyethyl)-AMP + GDP + phosphate + 2 H(+) [RHEA:15753]
Step 2 of 2: adenylosuccinate lyase (EC 4.3.2.2). Genes: Adsl (NYCSEM_R03996, A0A7L1I195)
  N(6)-(1,2-dicarboxyethyl)-AMP = fumarate + AMP [RHEA:16853]
  (2S)-2-[5-amino-1-(5-phospho-beta-D-ribosyl)imidazole-4-carboxamido]succinate = 5-amino-1-(5-phospho-beta-D-ribosyl)imidazole-4-carboxamide + fumarate [RHEA:23920]
